MapMan bin: Multi-process regulation > Programmed Cell Death (PCD) system > PCD suppressor (BI-1)
Species: Zoysia japonica ssp. nagirizaki
Database: MapMan bin assignment (PLAZA 5.0)
Identifier: 27.2.3
Parent bin: Multi-process regulation > Programmed Cell Death (PCD) system

Genes assigned to this bin (1):
- Zjn_sc00037.1.g05560.1.am.mk
